Lipid metabolism > sphingolipid biosynthesis > sphingosine transfer protein
Spirodela polyrhiza, MapMan bin assignment (PLAZA 5.0)

Identifier: 5.4.7
Parent bin: Lipid metabolism > sphingolipid biosynthesis

Genes assigned to this bin (1):
- Spipo8G0026500
